Glutathione metabolism - Erythrobacter sp. THAF29
KEGG pathway erf00480
Organism: Erythrobacter sp. THAF29 (Prokaryotes > Bacteria > Alphaproteobacteria > Erythrobacter)
Projected from a reference pathway through KEGG orthologs, so not all of it need apply to this organism.
Class: Metabolism > Metabolism of other amino acids

Glutathione biosynthesis, glutamate => glutathione (module M00118, complete in this genome)
1) L-Glutamate => gamma-L-Glutamyl-L-cysteine. ATP + L-Glutamate + L-Cysteine <=> ADP + Orthophosphate + gamma-L-Glutamyl-L-cysteine (R00894, EC 6.3.2.2). Catalysed by glutamate---cysteine ligase: gshA (FIU90_07035).
2) gamma-L-Glutamyl-L-cysteine => Glutathione. ATP + gamma-L-Glutamyl-L-cysteine + Glycine <=> ADP + Orthophosphate + Glutathione (R00497, EC 6.3.2.3). Catalysed by glutathione synthase: gshB (FIU90_10050).

Further reactions
* 5-Oxoproline => L-Glutamate. ATP + 5-Oxoproline + 2 H2O <=> ADP + Orthophosphate + L-Glutamate (R00251, EC 3.5.2.9). Catalysed by 5-oxoprolinase (ATP-hydrolysing): apc1 (FIU90_13110).
* NADPH + Glutathione disulfide => NADP+ + Glutathione. 2 Glutathione + NADP+ <=> Glutathione disulfide + NADPH + H+ (R00115, EC 1.8.1.7). Catalysed by glutathione reductase (NADPH): garB (FIU90_08815).
* Glutathione => Glutathione disulfide. Hydrogen peroxide + 2 Glutathione <=> Glutathione disulfide + 2 H2O (R00274, EC 1.11.1.9). Catalysed by glutathione peroxidase: FIU90_10955.
* Glutathione => Cys-Gly + L-Glutamate. Glutathione + H2O <=> Cys-Gly + L-Glutamate (R00494, EC 3.4.19.13). Catalysed by gamma-glutamyltranspeptidase / glutathione hydrolase: ggt (FIU90_02515).
* Cys-Gly => Glycine + L-Cysteine. Cys-Gly + H2O <=> L-Cysteine + Glycine (R00899, EC 3.4.11.1, 3.4.11.2). Catalysed by leucyl aminopeptidase: pepB (FIU90_05790), pepA (FIU90_12735); aminopeptidase N: pepN (FIU90_01530).
* Glutathione + L-Amino acid => (5-L-Glutamyl)-L-amino acid + Cys-Gly. Glutathione + L-Amino acid <=> Cys-Gly + (5-L-Glutamyl)-L-amino acid (R01262, EC 2.3.2.2). Catalysed by gamma-glutamyltranspeptidase / glutathione hydrolase: ggt.
* RX + Glutathione => R-S-Glutathione. RX + Glutathione <=> Halide + R-S-Glutathione (R03522, EC 2.5.1.18). Catalysed by glutathione S-transferase: yfcF (FIU90_00065), yfcG (FIU90_02165), yibF1 (FIU90_03855), yibF2 (FIU90_04195), gstB1 (FIU90_06760), gstB2 (FIU90_11025), FIU90_11245, gst (FIU90_11290), FIU90_12235, gstB3 (FIU90_12555).
* R-S-Glutathione => R-S-Cysteinylglycine + L-Glutamate. R-S-Glutathione + H2O <=> R-S-Cysteinylglycine + L-Glutamate (R03916, EC 2.3.2.2). Catalysed by gamma-glutamyltranspeptidase / glutathione hydrolase: ggt.
* R-S-Cysteinylglycine => S-Substituted L-cysteine + Glycine. R-S-Cysteinylglycine + H2O <=> S-Substituted L-cysteine + Glycine (R04951, EC 3.4.11.1, 3.4.11.2). Catalysed by leucyl aminopeptidase: pepB, pepA; aminopeptidase N: pepN.
* Glutathione => Glutathione disulfide. 2 Glutathione + ROOH <=> Glutathione disulfide + H2O + ROH (R12578, EC 1.11.1.27). Catalysed by glutaredoxin/glutathione-dependent peroxiredoxin: garA (FIU90_08970).
* NADP+ => NADPH. Isocitrate + NADP+ <=> 2-Oxoglutarate + CO2 + NADPH + H+ (R00267, EC 1.1.1.42). Catalysed by isocitrate dehydrogenase: icd (FIU90_11655).
* NADP+ => NADPH. beta-D-Glucose 6-phosphate + NADP+ <=> D-Glucono-1,5-lactone 6-phosphate + NADPH + H+ (R02736, EC 1.1.1.363, 1.1.1.49). Catalysed by glucose-6-phosphate 1-dehydrogenase: zwf (FIU90_05055).
* L-Ornithine => Putrescine. L-Ornithine <=> Putrescine + CO2 (R00670, EC 4.1.1.17). Catalysed by ornithine decarboxylase: ldc (FIU90_08710).

Modules complete in this genome
* Glutathione biosynthesis, glutamate => glutathione (M00118)
